Pyridoxine 5'-phosphate biosynthesis in Geodermatophilus obscurus DSM 43160

Class: Cofactor biosynthesis. Proteins placed by automatic annotation (unreviewed entries).

Sub-pathway: pyridoxine 5'-phosphate from D-erythrose 4-phosphate
Step 3 of 5: phosphoserine transaminase (EC 2.6.1.52). Genes: serC (Gobs_0829, D2S8H1)
  4-(phosphooxy)-L-threonine + 2-oxoglutarate = (R)-3-hydroxy-2-oxo-4-phosphooxybutanoate + L-glutamate [RHEA:16573]
  O-phospho-L-serine + 2-oxoglutarate = 3-phosphooxypyruvate + L-glutamate [RHEA:14329]
